Organism: Caldicellulosiruptor changbaiensis. Proteins placed by automatic annotation (unreviewed entries).

Sub-pathway: UMP from uracil
Step 1 of 1: uracil phosphoribosyltransferase (EC 2.4.2.9). Genes: upp (ELD05_02970, A0A3T0D3E1)
  UMP + diphosphate = 5-phospho-alpha-D-ribose 1-diphosphate + uracil [RHEA:13017]

Pathway: UMP biosynthesis via salvage pathway (pyrimidine metabolism) in Caldicellulosiruptor changbaiensis.
